L-tryptophan biosynthesis in Belnapia rosea

Class: Amino-acid biosynthesis. Proteins placed by automatic annotation (unreviewed entries).

Sub-pathway: L-tryptophan from chorismate
Step 1 of 5: anthranilate synthase (EC 4.1.3.27). Genes: trpE (SAMN04487779_1001655, A0A1G6KUQ8)
  chorismate + L-glutamine = anthranilate + pyruvate + L-glutamate + H(+) [RHEA:21732]
Step 2 of 5: anthranilate phosphoribosyltransferase (EC 2.4.2.18). Genes: trpD (SAMN04487779_1001652, A0A1G6KW88)
  N-(5-phospho-beta-D-ribosyl)anthranilate + diphosphate = 5-phospho-alpha-D-ribose 1-diphosphate + anthranilate [RHEA:11768]
Step 3 of 5: phosphoribosylanthranilate isomerase (EC 5.3.1.24). Genes: trpF (SAMN04487779_101693, A0A1G6ZGH7)
  N-(5-phospho-beta-D-ribosyl)anthranilate = 1-(2-carboxyphenylamino)-1-deoxy-D-ribulose 5-phosphate [RHEA:21540]
Step 4 of 5: indole-3-glycerol-phosphate synthase (EC 4.1.1.48). Genes: trpC (SAMN04487779_1001651, A0A1G6KUQ4)
  1-(2-carboxyphenylamino)-1-deoxy-D-ribulose 5-phosphate + H(+) = (1S,2R)-1-C-(indol-3-yl)glycerol 3-phosphate + CO2 + H2O [RHEA:23476]
Step 5 of 5: tryptophan synthase (EC 4.2.1.20). Genes: trpA (SAMN04487779_101690, A0A1G6ZGD8), trpB (SAMN04487779_101691, A0A1G6ZIL8)
  (1S,2R)-1-C-(indol-3-yl)glycerol 3-phosphate + L-serine = D-glyceraldehyde 3-phosphate + L-tryptophan + H2O [RHEA:10532]
